Lysine metabolism in Frankia discariae BCU110501
Subsystem of EMBL GEMs Frankia discariae BCU110501, a genome-scale metabolic model of Frankia discariae BCU110501. It holds 6 reactions and 7 genes.
The model file names no subsystems; reactions are grouped by the subsystem or pathway that their identifiers have in BiGG, VMH, KEGG or MetaCyc, so a group may be only a fragment of its pathway.

1. Lysine oxygenase, EC 1.13.12.2
   L-Lysine + O2 -> CO2 + H+ + H2O + 5-Aminopentanamide  (cytosol)
   Genes: WP_018504767.1

2. APENTAMAH, EC 3.5.1.30
   H2O + 5-Aminopentanamide -> 5-Aminopentanoate + Ammonia  (cytosol)
   Genes: WP_018504768.1

3. 5-aminopentanoate:2-oxoglutarate aminotransferase, EC 2.6.1.48
   2-Oxoglutarate + 5-Aminopentanoate <-> L-Glutamate + 5-Oxopentanoate  (cytosol)
   Genes: WP_018502504.1

4. Glutarate-semialdehyde:NAD+ oxidoreductase, EC 1.2.1.20
   H2O + NAD+ + 5-Oxopentanoate -> 2 H+ + NADH + Glutarate  (cytosol)
   Genes: WP_018500469.1 or WP_026239628.1 or WP_035752051.1 or WP_076784643.1

5. Glutaryl-CoA synthetase, EC 6.2.1.6
   ATP + CoA + Glutarate -> ADP + Phosphate + Glutaryl-CoA  (cytosol)

6. Glutaryl-CoA dehydrogenase (citosol), EC 1.3.99.7
   FAD + H+ + Glutaryl-CoA -> Crotonoyl-CoA + CO2 + FADH2  (cytosol)

Genes: WP_018504768.1, WP_018502504.1, WP_018504767.1, WP_018500469.1, WP_026239628.1, WP_035752051.1, WP_076784643.1